MapMan bin: Cytoskeleton organisation > microtubular network > microtubule Tubulin heterodimer formation > Augmin gamma-Tubulin Ring Complex recruiting complex > component AUG2
Species: Ananas comosus
Database: MapMan bin assignment (PLAZA 5.0)
Identifier: 20.1.2.2.2
Parent bin: Cytoskeleton organisation > microtubular network > microtubule Tubulin heterodimer formation > Augmin gamma-Tubulin Ring Complex recruiting complex

Genes assigned to this bin (3):
- Aco006614
- Aco010768
- LOC109724584 (AUGMIN subunit 2-like)
